UDP-alpha-D-xylose biosynthesis in Terriglobus albidus

Class: Nucleotide-sugar biosynthesis. Proteins placed by automatic annotation (unreviewed entries).

Other members. Genes: FTW19_11830 (A0A5B9EA33), FTW19_16925 (A0A5B9EGG7)
